Riboflavin biosynthesis in Rhodoferax ferrireducens T118

Class: Cofactor biosynthesis. Proteins placed by automatic annotation (unreviewed entries).

Sub-pathway: 2-hydroxy-3-oxobutyl phosphate from D-ribulose 5-phosphate
Step 1 of 1: 3,4-dihydroxy-2-butanone-4-phosphate synthase (EC 4.1.99.12). Genes: ribB (Rfer_2668, Q21V19)
  D-ribulose 5-phosphate = (2S)-2-hydroxy-3-oxobutyl phosphate + formate + H(+) [RHEA:18457]

Sub-pathway: 5-amino-6-(D-ribitylamino)uracil from GTP
Step 2 of 4: diaminohydroxyphosphoribosylaminopyrimidine deaminase (EC 3.5.4.26); 5-amino-6-(5-phosphoribosylamino)uracil reductase (EC 1.1.1.193). Genes: Rfer_2666 (Q21V21)
  2,5-diamino-6-hydroxy-4-(5-phosphoribosylamino)-pyrimidine + H2O + H(+) = 5-amino-6-(5-phospho-D-ribosylamino)uracil + NH4(+) [RHEA:21868]
  5-amino-6-(5-phospho-D-ribitylamino)uracil + NADP(+) = 5-amino-6-(5-phospho-D-ribosylamino)uracil + NADPH + H(+) [RHEA:17845]
